Organism: Shewanella violacea DSS12. Proteins placed by automatic annotation (unreviewed entries).

Sub-pathway: pyridoxal 5'-phosphate from pyridoxine 5'-phosphate
Step 1 of 1: pyridoxal 5'-phosphate synthase (EC 1.4.3.5). Genes: pdxH (SVI_2522, D4ZLE4)
  pyridoxine 5'-phosphate + O2 = pyridoxal 5'-phosphate + H2O2 [RHEA:15149]
  pyridoxamine 5'-phosphate + O2 + H2O = pyridoxal 5'-phosphate + H2O2 + NH4(+) [RHEA:15817]

Pathway: pyridoxal 5'-phosphate salvage (cofactor metabolism) in Shewanella violacea DSS12.
